fatty acid beta-oxidation I in Penicillium vulpinum
Subsystem of Pvulpinum (Penicillium-GEMs), a genome-scale metabolic model of Penicillium vulpinum. It holds 6 reactions and 7 genes.
The model file names no subsystems; reactions are grouped by the subsystem or pathway that their identifiers have in BiGG, VMH, KEGG or MetaCyc, so a group may be only a fragment of its pathway.

- CoA + ATP + a 2,3,4-saturated fatty acid -> diphosphate + a 2,3,4-saturated fatty acyl CoA + AMP in the CCO-CYTOSOL. 2,3,4-saturated fatty acyl-CoA synthetase, encoded by PENSP8T00000000390.
- an oxidized electron-transfer flavoprotein + H+ + a 2,3,4-saturated fatty acyl CoA -> a trans-2-enoyl-CoA + a reduced electron-transfer flavoprotein in the CCO-CYTOSOL. long-chain acyl-CoA dehydrogenase, encoded by PENSP8T00000007504.
- an oxidized electron-transfer flavoprotein + H+ + a short-chain 2,3,4-saturated fatty acyl CoA <-> a reduced electron-transfer flavoprotein + a short-chain trans-2,3-dehydroacyl-CoA in the CCO-CYTOSOL. no name ENZRXN-20455, encoded by PENSP8T00000002887 or PENSP8T00000003413 or PENSP8T00000007504 or PENSP8T00000009288 or PENSP8T00000010136.
- a long-chain 2,3,4-saturated fatty acyl CoA + H+ + an oxidized electron-transfer flavoprotein <-> a long-chain trans-2,3-dehydroacyl-CoA + a reduced electron-transfer flavoprotein in the CCO-CYTOSOL. no name ENZRXN66-687, encoded by PENSP8T00000003413.
- a medium-chain 2,3,4-saturated fatty acyl CoA + an oxidized electron-transfer flavoprotein + H+ <-> a medium-chain trans-2,3-dehydroacyl-CoA + a reduced electron-transfer flavoprotein in the CCO-CYTOSOL. no name ENZRXN-20452, encoded by PENSP8T00000003413 or PENSP8T00000007504.
- a cis-3-enoyl-CoA -> a trans-2-enoyl-CoA in the CCO-CYTOSOL. probable enoyl-CoA hydratase/isomerase, encoded by PENSP8T00000001479.